# Cellular respiration > oxidative phosphorylation > cytochrome c oxidase complex > core components > component COX6a

Organism: Medicago truncatula
Source: MapMan bin assignment (PLAZA 5.0)

Genes assigned to this bin (1):
- Medtr4g097800

Identifier: 2.4.5.1.6
Parent bin: Cellular respiration > oxidative phosphorylation > cytochrome c oxidase complex > core components
